# Pyrimidine metabolism - Paenibacillus protaetiae
KEGG pathway pprt00240
Organism: Paenibacillus protaetiae (Prokaryotes > Bacteria > Bacilli > Paenibacillus)
Projected from a reference pathway through KEGG orthologs, so not all of it need apply to this organism.
Class: Metabolism > Nucleotide metabolism

Pyrimidine deoxyribonucleotide biosynthesis, UDP => dTTP (module M00938, complete in this genome):
(1) UDP => dUDP. dUDP + Thioredoxin disulfide + H2O <=> Thioredoxin + UDP (R02018, EC 1.17.4.1). Catalysed by ribonucleoside-diphosphate reductase alpha chain: nrdE (ET464_01870), ET464_02020; ribonucleoside-diphosphate reductase beta chain: nrdF (ET464_01875).
(2) dUDP <=> dUTP. ATP + dUDP <=> ADP + dUTP (R02331, EC 2.7.4.6). Catalysed by nucleoside-diphosphate kinase: ET464_06875, ET464_10510.
(3) dUTP => dUMP. dUTP + H2O <=> dUMP + Diphosphate (R02100, EC 3.6.1.23). Catalysed by dUTP diphosphatase: ET464_03850.
(4) dUMP => dTMP. dUMP + 5,10-Methylenetetrahydrofolate <=> Dihydrofolate + dTMP (R02101, EC 2.1.1.45). Catalysed by thymidylate synthase: ET464_06065. Alternatively: 5,10-Methylenetetrahydrofolate + dUMP + NADPH + H+ <=> Tetrahydrofolate + dTMP + NADP+ (R06613, EC 2.1.1.148). Catalysed by thymidylate synthase (FAD): thyX (ET464_08960).
(5) dTMP => dTDP. ATP + dTMP <=> ADP + dTDP (R02094, EC 2.7.4.9). Catalysed by dTMP kinase: ET464_14870.
(6) dTDP <=> dTTP. ATP + dTDP <=> ADP + dTTP (R02093, EC 2.7.4.6). Catalysed by nucleoside-diphosphate kinase: ET464_06875, ET464_10510.

Pyrimidine ribonucleotide biosynthesis, UMP => UDP/UTP,CDP/CTP (module M00052, complete in this genome):
(1) UMP <=> UDP. ATP + UMP <=> ADP + UDP (R00158, EC 2.7.4.22). Catalysed by uridylate kinase: ET464_03745.
(2) UDP <=> UTP. ATP + UDP <=> ADP + UTP (R00156, EC 2.7.4.6). Catalysed by nucleoside-diphosphate kinase: ET464_06875, ET464_10510.
(3) UTP => CTP. ATP + UTP + Ammonia <=> ADP + Orthophosphate + CTP (R00571, EC 6.3.4.2). Catalysed by CTP synthase: ET464_14105. Alternatively: ATP + UTP + L-Glutamine + H2O <=> ADP + Orthophosphate + CTP + L-Glutamate (R00573, EC 6.3.4.2). Catalysed by CTP synthase: ET464_14105.
(4) CTP <=> CDP. ATP + CDP <=> ADP + CTP (R00570, EC 2.7.4.6). Catalysed by nucleoside-diphosphate kinase: ET464_06875, ET464_10510.

Deoxyribonucleotide biosynthesis, ADP/GDP/CDP/UDP => dATP/dGTP/dCTP/dUTP (module M00053, complete in this genome):
(1) ADP => dADP. dADP + Thioredoxin disulfide + H2O <=> Thioredoxin + ADP (R02017, EC 1.17.4.1). Catalysed by ribonucleoside-diphosphate reductase alpha chain: nrdE, ET464_02020; ribonucleoside-diphosphate reductase beta chain: nrdF.
(2) dADP => dATP. ATP + dADP <=> ADP + dATP (R01137, EC 2.7.4.6). Catalysed by nucleoside-diphosphate kinase: ET464_06875, ET464_10510.
(3) New starting compound: GDP => dGDP. dGDP + Thioredoxin disulfide + H2O <=> GDP + Thioredoxin (R02019, EC 1.17.4.1). Catalysed by ribonucleoside-diphosphate reductase alpha chain: nrdE, ET464_02020; ribonucleoside-diphosphate reductase beta chain: nrdF.
(4) dGDP => dGTP. ATP + dGDP <=> ADP + dGTP (R01857, EC 2.7.4.6). Catalysed by nucleoside-diphosphate kinase: ET464_06875, ET464_10510.
(5) New starting compound: CDP => dCDP. dCDP + Thioredoxin disulfide + H2O <=> Thioredoxin + CDP (R02024, EC 1.17.4.1). Catalysed by ribonucleoside-diphosphate reductase alpha chain: nrdE, ET464_02020; ribonucleoside-diphosphate reductase beta chain: nrdF.
(6) dCDP <=> dCTP. ATP + dCDP <=> ADP + dCTP (R02326, EC 2.7.4.6). Catalysed by nucleoside-diphosphate kinase: ET464_06875, ET464_10510.
(7) New starting compound: UDP => dUDP. Reaction R02018 (nrdE, ET464_02020, nrdF), as in step 1 of module M00938.
(8) dUDP <=> dUTP. Reaction R02331 (ET464_06875, ET464_10510), as in step 2 of module M00938.

De novo pyrimidine biosynthesis, glutamine (+ PRPP) => UMP (module M00051, partly present):
(1) L-Glutamine => Carbamoyl phosphate. 2 ATP + L-Glutamine + HCO3- + H2O <=> 2 ADP + Orthophosphate + L-Glutamate + Carbamoyl phosphate (R00575, EC 6.3.5.5). Catalysed by carbamoyl-phosphate synthase large subunit: carB (ET464_02650).
(2) Carbamoyl phosphate => N-Carbamoyl-L-aspartate. Carbamoyl phosphate + L-Aspartate <=> Orthophosphate + N-Carbamoyl-L-aspartate (R01397, EC 2.1.3.2). Catalysed by aspartate carbamoyltransferase catalytic subunit: ET464_02635.
(3) N-Carbamoyl-L-aspartate <=> (S)-Dihydroorotate. (S)-Dihydroorotate + H2O <=> N-Carbamoyl-L-aspartate (R01993, EC 3.5.2.3). Catalysed by dihydroorotase: ET464_02640.
(4) (S)-Dihydroorotate <=> Orotate. (S)-Dihydroorotate + Quinone <=> Orotate + Hydroquinone (R01868, EC 1.3.5.2). Catalysed by dihydroorotate dehydrogenase: ET464_08185.
(5) Orotate + 5-Phospho-alpha-D-ribose 1-diphosphate <=> Orotidine 5'-phosphate. Orotidine 5'-phosphate + Diphosphate <=> Orotate + 5-Phospho-alpha-D-ribose 1-diphosphate (R01870, EC 2.4.2.10). Catalysed by orotate phosphoribosyltransferase: ET464_02660.
(6) Orotidine 5'-phosphate => UMP. Orotidine 5'-phosphate <=> UMP + CO2 (R00965, EC 4.1.1.23). Catalysed by orotidine-5'-phosphate decarboxylase: ET464_02655.

Further reactions:
Uracil => UMP. UMP + Diphosphate <=> Uracil + 5-Phospho-alpha-D-ribose 1-diphosphate (R00966, EC 2.4.2.9). Catalysed by uracil phosphoribosyltransferase: ET464_16260; pyrimidine operon attenuation protein / uracil phosphoribosyltransferase: pyrR (ET464_02630).
UMP => Uridine. UMP + H2O <=> Uridine + Orthophosphate (R00963, EC 3.1.3.5, 3.1.3.-). Catalysed by 5'-nucleotidase: ET464_00465; pyrimidine 5'-nucleotidase: ET464_02030.
Uridine => UMP. ATP + Uridine <=> ADP + UMP (R00964, EC 2.7.1.48). Catalysed by uridine kinase: ET464_19120.
Uridine => UMP. UTP + Uridine <=> UDP + UMP (R00967). Catalysed by uridine kinase: ET464_19120.
Uridine => UMP. GTP + Uridine <=> GDP + UMP (R00968, EC 2.7.1.48). Catalysed by uridine kinase: ET464_19120.
Uridine => UMP. ITP + Uridine <=> IDP + UMP (R00970). Catalysed by uridine kinase: ET464_19120.
Uridine <=> Uracil. Uridine + Orthophosphate <=> Uracil + alpha-D-Ribose 1-phosphate (R01876, EC 2.4.2.2). Catalysed by pyrimidine-nucleoside phosphorylase: ET464_07205; purine/pyrimidine-nucleoside phosphorylase: ET464_10285.
Uridine => UMP. dGTP + Uridine <=> dGDP + UMP (R01880). Catalysed by uridine kinase: ET464_19120.
Uridine => UMP. dTTP + Uridine <=> dTDP + UMP (R02097). Catalysed by uridine kinase: ET464_19120.
Uridine => UMP. dCTP + Uridine <=> dCDP + UMP (R02327). Catalysed by uridine kinase: ET464_19120.
Uridine => UMP. dUTP + Uridine <=> dUDP + UMP (R02332). Catalysed by uridine kinase: ET464_19120.
dUMP => dUDP. ATP + dUMP <=> ADP + dUDP (R02098, EC 2.7.4.9). Catalysed by dTMP kinase: ET464_14870.
dUMP => Deoxyuridine. dUMP + H2O <=> Deoxyuridine + Orthophosphate (R02102, EC 3.1.3.5, 3.1.3.-). Catalysed by 5'-nucleotidase: ET464_00465; pyrimidine 5'-nucleotidase: ET464_02030.
Deoxyuridine => dUMP. ATP + Deoxyuridine <=> ADP + dUMP (R02099, EC 2.7.1.21). Catalysed by thymidine kinase: ET464_01855.
Deoxyuridine <=> Uracil. Deoxyuridine + Orthophosphate <=> Uracil + 2-Deoxy-D-ribose 1-phosphate (R02484, EC 2.4.2.2). Catalysed by pyrimidine-nucleoside phosphorylase: ET464_07205.
dTMP => Thymidine. dTMP + H2O <=> Thymidine + Orthophosphate (R01569, EC 3.1.3.5, 3.1.3.-). Catalysed by 5'-nucleotidase: ET464_00465; pyrimidine 5'-nucleotidase: ET464_02030.
Thymidine => dTMP. ATP + Thymidine <=> ADP + dTMP (R01567, EC 2.7.1.21). Catalysed by thymidine kinase: ET464_01855.
Thymidine <=> Thymine + 2-Deoxy-D-ribose 1-phosphate. Thymidine + Orthophosphate <=> Thymine + 2-Deoxy-D-ribose 1-phosphate (R01570, EC 2.4.2.2). Catalysed by pyrimidine-nucleoside phosphorylase: ET464_07205; purine/pyrimidine-nucleoside phosphorylase: ET464_10285.
Cytosine => Uracil. Cytosine + H2O <=> Uracil + Ammonia (R00974, EC 3.5.4.1). Catalysed by cytosine/creatinine deaminase: ET464_08545.
Cytosine <=> Cytidine. Cytidine + Orthophosphate <=> Cytosine + alpha-D-Ribose 1-phosphate (R02296, EC 2.4.2.2). Catalysed by pyrimidine-nucleoside phosphorylase: ET464_07205; purine/pyrimidine-nucleoside phosphorylase: ET464_10285.
Cytidine => CMP. ATP + Cytidine <=> ADP + CMP (R00513, EC 2.7.1.48). Catalysed by uridine kinase: ET464_19120.
CMP => Cytidine. CMP + H2O <=> Cytidine + Orthophosphate (R00511, EC 3.1.3.5, 3.1.3.-). Catalysed by 5'-nucleotidase: ET464_00465; pyrimidine 5'-nucleotidase: ET464_02030.
Cytidine => CMP. UTP + Cytidine <=> UDP + CMP (R00516). Catalysed by uridine kinase: ET464_19120.
CMP <=> CDP. ATP + CMP <=> ADP + CDP (R00512, EC 2.7.4.25). Catalysed by CMP/dCMP kinase: ET464_07010.
dCMP => dUMP. dCMP + H2O <=> dUMP + Ammonia (R01663, EC 3.5.4.12). Catalysed by dCMP deaminase: ET464_08100.
dCMP => Deoxycytidine. dCMP + H2O <=> Deoxycytidine + Orthophosphate (R01664, EC 3.1.3.5, 3.1.3.-). Catalysed by 5'-nucleotidase: ET464_00465; pyrimidine 5'-nucleotidase: ET464_02030.
Deoxycytidine => dCMP. ATP + Deoxycytidine <=> ADP + dCMP (R01666, EC 2.7.1.74). Catalysed by deoxyadenosine/deoxycytidine kinase: ET464_11620.
dCMP <=> dCDP. ATP + dCMP <=> ADP + dCDP (R01665, EC 2.7.4.25). Catalysed by CMP/dCMP kinase: ET464_07010.
2'-Deoxy-5-hydroxymethylcytidine-5'-diphosphate => 2'-Deoxy-5-hydroxymethylcytidine-5'-triphosphate. 2'-Deoxy-5-hydroxymethylcytidine-5'-diphosphate + ATP <=> 2'-Deoxy-5-hydroxymethylcytidine-5'-triphosphate + ADP (R00139, EC 2.7.4.6). Catalysed by nucleoside-diphosphate kinase: ET464_06875, ET464_10510.
Deoxycytidine => Deoxyuridine. Deoxycytidine + H2O <=> Deoxyuridine + Ammonia (R02485, EC 3.5.4.5). Catalysed by cytidine deaminase: cdd (ET464_07675).
Cytidine => CMP. GTP + Cytidine <=> GDP + CMP (R00517, EC 2.7.1.48). Catalysed by uridine kinase: ET464_19120.
Cytidine => CMP. dATP + Cytidine <=> dADP + CMP (R01548). Catalysed by uridine kinase: ET464_19120.
Cytidine => Uridine. Cytidine + H2O <=> Uridine + Ammonia (R01878, EC 3.5.4.5). Catalysed by cytidine deaminase: cdd.
Cytidine => CMP. dGTP + Cytidine <=> dGDP + CMP (R02091). Catalysed by uridine kinase: ET464_19120.
Cytidine => CMP. dCTP + Cytidine <=> dCDP + CMP (R02371). Catalysed by uridine kinase: ET464_19120.
Cytidine => CMP. dUTP + Cytidine <=> dUDP + CMP (R02372). Catalysed by uridine kinase: ET464_19120.
5-Methylcytosine => Thymine. 5-Methylcytosine + H2O <=> Thymine + Ammonia (R01411, EC 3.5.4.1). Catalysed by cytosine/creatinine deaminase: ET464_08545.
2',3'-Cyclic UMP => 3'-UMP. 2',3'-Cyclic UMP + H2O <=> 3'-UMP (R03538, EC 3.1.4.16). Catalysed by 2',3'-cyclic-nucleotide 2'-phosphodiesterase / 3'-nucleotidase: ET464_17785.
3'-UMP => Uridine. 3'-UMP + H2O <=> Uridine + Orthophosphate (R01877, EC 3.1.3.6). Catalysed by 2',3'-cyclic-nucleotide 2'-phosphodiesterase / 3'-nucleotidase: ET464_17785.
2',3'-Cyclic CMP => 3'-CMP. 2',3'-Cyclic CMP + H2O <=> 3'-CMP (R03929, EC 3.1.4.16). Catalysed by 2',3'-cyclic-nucleotide 2'-phosphodiesterase / 3'-nucleotidase: ET464_17785.
3'-CMP => Cytidine. 3'-CMP + H2O <=> Cytidine + Orthophosphate (R02370, EC 3.1.3.6). Catalysed by 2',3'-cyclic-nucleotide 2'-phosphodiesterase / 3'-nucleotidase: ET464_17785.

Modules complete in this genome:
Pyrimidine ribonucleotide biosynthesis, UMP => UDP/UTP,CDP/CTP (M00052)
Deoxyribonucleotide biosynthesis, ADP/GDP/CDP/UDP => dATP/dGTP/dCTP/dUTP (M00053)
Pyrimidine deoxyribonucleotide biosynthesis, UDP => dTTP (M00938)
